ADP-L-glycero-beta-D-manno-heptose biosynthesis in Thiorhodococcus drewsii AZ1

Class: Nucleotide-sugar biosynthesis. Proteins placed by automatic annotation (unreviewed entries).

Sub-pathway: ADP-L-glycero-beta-D-manno-heptose from D-glycero-beta-D-manno-heptose 7-phosphate
Step 1 of 4: D-glycero-beta-D-manno-heptose-7-phosphate kinase (EC 2.7.1.167); D-glycero-beta-D-manno-heptose 1-phosphate adenylyltransferase (EC 2.7.7.70). Genes: hldE (ThidrDRAFT_3875, G2E6E2)
  D-glycero-beta-D-manno-heptose 7-phosphate + ATP = D-glycero-beta-D-manno-heptose 1,7-bisphosphate + ADP + H(+) [RHEA:27473]
  D-glycero-beta-D-manno-heptose 1-phosphate + ATP + H(+) = ADP-D-glycero-beta-D-manno-heptose + diphosphate [RHEA:27465]
